A KEGG organism pathway
Organism: Patella vulgata (common limpet) (Eukaryotes > Animals > other Protostomes > Mollusks)
Projected from a reference pathway through KEGG orthologs, so not all of it need apply to this organism.
Only part of this genome's gene assignments is listed here.

Reactions:
* L-Selenocysteine => L-Alanine + Hydrogen selenide. L-Selenocysteine + Reduced acceptor <=> Hydrogen selenide + L-Alanine + Acceptor (R03599, EC 4.4.1.16). Catalysed by selenocysteine lyase: 126828345.
* Hydrogen selenide => Selenophosphoric acid. ATP + Hydrogen selenide + H2O <=> AMP + Selenophosphoric acid + Orthophosphate (R03595, EC 2.7.9.3). Catalysed by selenide, water dikinase: 126828675.
* O-Phosphoseryl-tRNA(Sec) + Selenophosphoric acid => L-Selenocysteinyl-tRNA(Sec). O-Phosphoseryl-tRNA(Sec) + Selenophosphoric acid + H2O <=> L-Selenocysteinyl-tRNA(Sec) + 2 Orthophosphate (R08224, EC 2.9.1.2). Catalysed by O-phospho-L-seryl-tRNASec:L-selenocysteinyl-tRNA synthase: 126814775.
* Dimethyl selenide <=> Trimethylselenonium. S-Adenosyl-L-methionine + Dimethyl selenide <=> S-Adenosyl-L-homocysteine + Trimethylselenonium (R09370, EC 2.1.1.96). Catalysed by methyltransferase: 126812400.
* Selenate => Adenylyl selenate. ATP + Selenate <=> Diphosphate + Adenylyl selenate (R04929, EC 2.7.7.4). Catalysed by 3'-phosphoadenosine 5'-phosphosulfate synthase: 126811747.
* Se-Methyl-L-selenocysteine => Methaneselenol. Se-Methyl-L-selenocysteine + H2O <=> Pyruvate + Ammonia + Methaneselenol (R09366, EC 4.4.1.1, 4.4.1.13). Catalysed by kynurenine---oxoglutarate transaminase / cysteine-S-conjugate beta-lyase / glutamine---phenylpyruvate transaminase: 126814204, 126829212; cystathionine gamma-lyase: 126819715.
* Se-Methyl-L-selenocysteine => Methylselenopyruvate. Se-Methyl-L-selenocysteine + 4-Methylthio-2-oxobutanoic acid <=> Methylselenopyruvate + L-Methionine (R09373, EC 2.6.1.-). Catalysed by kynurenine---oxoglutarate transaminase / cysteine-S-conjugate beta-lyase / glutamine---phenylpyruvate transaminase: 126814204, 126829212.
* L-Selenocystathionine => Selenohomocysteine. L-Selenocystathionine + H2O <=> Selenohomocysteine + Ammonia + Pyruvate (R04941, EC 4.4.1.13). Catalysed by kynurenine---oxoglutarate transaminase / cysteine-S-conjugate beta-lyase / glutamine---phenylpyruvate transaminase: 126814204, 126829212.
* Selenohomocysteine => L-Selenomethionine. Selenohomocysteine + 5-Methyltetrahydropteroyltri-L-glutamate <=> L-Selenomethionine + Tetrahydropteroyltri-L-glutamate (R09365, EC 2.1.1.13). Catalysed by 5-methyltetrahydrofolate--homocysteine methyltransferase: 126822278.
* L-Selenomethionine => Methaneselenol. L-Selenomethionine + H2O <=> Methaneselenol + Ammonia + 2-Oxobutanoate (R04770, EC 4.4.1.1). Catalysed by cystathionine gamma-lyase: 126819715.
* L-Selenomethionine => Selenomethionyl-tRNA(Met). ATP + L-Selenomethionine + tRNA(Met) <=> AMP + Diphosphate + Selenomethionyl-tRNA(Met) (R04773, EC 6.1.1.10). Catalysed by methionyl-tRNA synthetase: 126820651, 126820867.
* L-Seryl-tRNA(Sec) => O-Phosphoseryl-tRNA(Sec). L-Seryl-tRNA(Sec) + ATP <=> O-Phosphoseryl-tRNA(Sec) + ADP (R08223, EC 2.7.1.164). Catalysed by O-phosphoseryl-tRNA(Sec) kinase: 126814327.

The pathway described above: Selenocompound metabolism - Patella vulgata (common limpet)
KEGG pathway pvul00450
Class: Metabolism > Metabolism of other amino acids
